Organism: Chlamydomonas reinhardtii
Source: MapMan bin assignment (PLAZA 5.0)

Genes assigned to this bin (1):
- CHLRE_06g292950v5 (uncharacterized protein)

MapMan bin: Cell cycle organisation > DNA replication > elongation > DNA polymerase delta complex > component POLD4
Identifier: 13.2.3.2.4
Parent bin: Cell cycle organisation > DNA replication > elongation > DNA polymerase delta complex
